One subsystem of EMBL GEMs Galbibacter marinus ck I2 15, a genome-scale metabolic model of Galbibacter marinus ck I2 15: 3 reactions and 1 gene.
The model file names no subsystems; reactions are grouped by the subsystem or pathway that their identifiers have in BiGG, VMH, KEGG or MetaCyc, so a group may be only a fragment of its pathway.

reaction | equation | compartment | EC | gene rule | PMID
Mevalonate kinase  atp | ATP + R Mevalonate => ADP + H+ + R 5 Phosphomevalonate | cytosol | 2.7.1.36 | - | -
Phosphomevalonate kinase | ATP + R 5 Phosphomevalonate => ADP + R 5 Diphosphomevalonate | cytosol | 2.7.4.2 | - | -
Diphosphomevalonate decarboxylase | ATP + R 5 Diphosphomevalonate => ADP + CO2 + Isopentenyl diphosphate + Phosphate | cytosol | 4.1.1.33 | WP_008992563.1 | -

Subsystem: Sterol Biosynthesis